# Thiamine metabolism - Vagococcus penaei
KEGG pathway vpi00730
Organism: Vagococcus penaei (Prokaryotes > Bacteria > Bacilli > Vagococcus)
Derived from the reference map by orthology, which does not show that the pathway is active here.
Class: Metabolism > Metabolism of cofactors and vitamins

Thiamine salvage pathway, HMP/HET => TMP (module M00899, complete in this genome)
Step 1: 5-(2-Hydroxyethyl)-4-methylthiazole => 4-Methyl-5-(2-phosphooxyethyl)thiazole. ATP + 5-(2-Hydroxyethyl)-4-methylthiazole <=> ADP + 4-Methyl-5-(2-phosphooxyethyl)thiazole (R04448, EC 2.7.1.50). Catalysed by hydroxyethylthiazole kinase: BW732_00090.
Step 2: New starting compound: 4-Amino-5-hydroxymethyl-2-methylpyrimidine => 4-Amino-2-methyl-5-(phosphooxymethyl)pyrimidine. ATP + 4-Amino-5-hydroxymethyl-2-methylpyrimidine <=> ADP + 4-Amino-2-methyl-5-(phosphooxymethyl)pyrimidine (R03471, EC 2.7.1.49). Catalysed by hydroxymethylpyrimidine/phosphomethylpyrimidine kinase: BW732_00100.
Step 3: 4-Amino-2-methyl-5-(phosphooxymethyl)pyrimidine => 4-Amino-5-hydroxymethyl-2-methylpyrimidine diphosphate. ATP + 4-Amino-2-methyl-5-(phosphooxymethyl)pyrimidine <=> ADP + 4-Amino-5-hydroxymethyl-2-methylpyrimidine diphosphate (R04509, EC 2.7.4.7). Catalysed by hydroxymethylpyrimidine/phosphomethylpyrimidine kinase: BW732_00100.
Step 4: 4-Amino-5-hydroxymethyl-2-methylpyrimidine diphosphate + 4-Methyl-5-(2-phosphooxyethyl)thiazole => Thiamin monophosphate. 4-Amino-5-hydroxymethyl-2-methylpyrimidine diphosphate + 4-Methyl-5-(2-phosphooxyethyl)thiazole <=> Diphosphate + Thiamin monophosphate (R03223, EC 2.5.1.3). Catalysed by thiamine-phosphate pyrophosphorylase: BW732_00095.

Further reactions
* Adenylyl-[sulfur-carrier protein] => Thiocarboxy-[sulfur-carrier protein]. [Enzyme]-S-sulfanylcysteine + Adenylyl-[sulfur-carrier protein] + Reduced acceptor <=> AMP + Thiocarboxy-[sulfur-carrier protein] + [Enzyme]-cysteine + Acceptor (R07461, EC 2.8.1.4). Catalysed by tRNA uracil 4-sulfurtransferase: BW732_09165.
* 4-Amino-5-hydroxymethyl-2-methylpyrimidine diphosphate + 2-(2-Carboxy-4-methylthiazol-5-yl)ethyl phosphate => Thiamin monophosphate. 4-Amino-5-hydroxymethyl-2-methylpyrimidine diphosphate + 2-(2-Carboxy-4-methylthiazol-5-yl)ethyl phosphate <=> Thiamin monophosphate + Diphosphate + CO2 (R10712, EC 2.5.1.3). Catalysed by thiamine-phosphate pyrophosphorylase: BW732_00095.
* Thiamin monophosphate => Thiamine. Thiamin monophosphate + H2O <=> Thiamine + Orthophosphate (R02135, EC 3.1.3.100). Catalysed by ribosome biogenesis GTPase / thiamine phosphate phosphatase: BW732_07425.
* Thiamine => Thiamin diphosphate. ATP + Thiamine <=> AMP + Thiamin diphosphate (R00619, EC 2.7.6.2). Catalysed by thiamine pyrophosphokinase: BW732_07435.
* Thiamin diphosphate => Thiamin monophosphate. Thiamin diphosphate + H2O <=> Thiamin monophosphate + Orthophosphate (R00615, EC 3.6.1.-). Catalysed by ribosome biogenesis GTPase / thiamine phosphate phosphatase: BW732_07425.
* Thiamin diphosphate => Thiamin triphosphate. Thiamin diphosphate + ADP <=> Thiamin triphosphate + AMP (R11319, EC 2.7.4.3). Catalysed by adenylate kinase: BW732_06040.
* Thiamine => 4-Amino-5-hydroxymethyl-2-methylpyrimidine + 5-(2-Hydroxyethyl)-4-methylthiazole. Thiamine + H2O <=> 4-Amino-5-hydroxymethyl-2-methylpyrimidine + 5-(2-Hydroxyethyl)-4-methylthiazole + H+ (R02133, EC 3.5.99.2). Catalysed by thiaminase (transcriptional activator TenA): BW732_00080.
* 4-Amino-5-aminomethyl-2-methylpyrimidine => 4-Amino-5-hydroxymethyl-2-methylpyrimidine. 4-Amino-5-aminomethyl-2-methylpyrimidine + H2O <=> 4-Amino-5-hydroxymethyl-2-methylpyrimidine + Ammonia (R09993, EC 3.5.99.2). Catalysed by thiaminase (transcriptional activator TenA): BW732_00080.
* [Enzyme]-cysteine + L-Cysteine => [Enzyme]-S-sulfanylcysteine. [Enzyme]-cysteine + L-Cysteine <=> [Enzyme]-S-sulfanylcysteine + L-Alanine (R07460, EC 2.8.1.7). Catalysed by cysteine desulfurase: BW732_11100, BW732_09160.

Modules complete in this genome
* Thiamine salvage pathway, HMP/HET => TMP (M00899)
